MapMan bin: Photosynthesis > photophosphorylation > cyclic electron flow > PGR5-PGRL1 complex
Species: Triticum aestivum
Database: MapMan bin assignment (PLAZA 5.0)
Identifier: 1.1.6.1
Parent bin: Photosynthesis > photophosphorylation > cyclic electron flow
Child terms with annotated genes: Photosynthesis > photophosphorylation > cyclic electron flow > PGR5-PGRL1 complex > component PGR5 (3); Photosynthesis > photophosphorylation > cyclic electron flow > PGR5-PGRL1 complex > component PGRL1 (3)

Photosynthesis > photophosphorylation > cyclic electron flow > PGR5-PGRL1 complex > component PGR5 (3):
- LOC123154066 (protein PROTON GRADIENT REGULATION 5, chloroplastic)
- LOC123161281 (protein PROTON GRADIENT REGULATION 5, chloroplastic)
- LOC123169118 (protein PROTON GRADIENT REGULATION 5, chloroplastic)

Photosynthesis > photophosphorylation > cyclic electron flow > PGR5-PGRL1 complex > component PGRL1 (3):
- LOC123087488 (PGR5-like protein 1A, chloroplastic)
- LOC123114448 (PGR5-like protein 1B, chloroplastic)
- LOC123123931 (PGR5-like protein 1A, chloroplastic)
